Organism: Pelistega ratti. Proteins placed by automatic annotation (unreviewed entries).

Member: anhydro-N-acetylmuramic acid kinase (EC 2.7.1.170). Genes: anmK (F9B74_03290, A0A6L9Y4F9)
  1,6-anhydro-N-acetyl-beta-muramate + ATP + H2O = N-acetyl-D-muramate 6-phosphate + ADP + H(+) [RHEA:24952]
Member: UDP-N-acetylmuramate L-alanyl-gamma-D-glutamyl-meso-2,6-diaminoheptanedioate ligase (EC 6.3.2.45). Genes: mpl (F9B74_03165, A0A6L9Y695)
  UDP-N-acetyl-alpha-D-muramate + L-alanyl-gamma-D-glutamyl-meso-2,6-diaminopimelate + ATP = UDP-N-acetyl-alpha-D-muramoyl-L-alanyl-gamma-D-glutamyl-meso-2,6-diaminopimelate + ADP + phosphate + H(+) [RHEA:29563]
Other members. Genes: nagZ (F9B74_04060, A0A6L9Y519)

Pathway: peptidoglycan recycling (cell wall biogenesis) in Pelistega ratti.
